A KEGG organism pathway
Organism: Lemur catta (Ring-tailed lemur) (Eukaryotes > Animals > Mammals > Primates)
Genes are placed on KEGG's reference pathway by orthology. The organism may not use every step.

[Interactions and regulation (reference wiring, genes placed by orthology)]
* HGS binds TSG101.
* PPIA group (PPIA, 123622906 [PPIA], 123628333 [PPIA], 123628888 [PPIA], 123632089 [PPIA], 123647943 [PPIA]) binds TNPO3.
* TNPO3 binds CPSF6/CPSF7.
* CPSF6/CPSF7 binds TNPO3.
* TNPO3 binds PPIA group.
* RAN binds XPO1.
* AFF4 binds CDK9, CCNT1/CCNT2, ELL3/ELL/ELL2 and MLLT1/MLLT3.
* CDK9 phosphorylates NELFA/NELFB/NELFCD and SUPT4H1/SUPT5H.

[Genes]
* FURIN (123645109): furin [K01349; EC 3.4.21.75]
* CDK9 (123646430): cyclin-dependent kinase 9 [K02211; EC 2.7.11.22, 2.7.11.23]
* 123622906: peptidyl-prolyl cis-trans isomerase A-like [K03767; EC 5.2.1.8]
* 123628333: peptidyl-prolyl cis-trans isomerase A-like [K03767; EC 5.2.1.8]
* 123628888: peptidyl-prolyl cis-trans isomerase A-like [K03767; EC 5.2.1.8]
* 123632089: peptidyl-prolyl cis-trans isomerase A-like [K03767; EC 5.2.1.8]
* PPIA (123647619): peptidyl-prolyl cis-trans isomerase A [K03767; EC 5.2.1.8]
* 123647943: peptidyl-prolyl cis-trans isomerase A-like [K03767; EC 5.2.1.8]
* CCR5 (123623100): C-C chemokine receptor type 5 [K04180]
* CXCR4 (123643287): C-X-C chemokine receptor type 4 [K04189]
* CREBBP (123632318): CREB-binding protein isoform X1 [K04498; EC 2.3.1.48]
* EP300 (123640316): histone acetyltransferase p300 [K04498; EC 2.3.1.48]
* KAT2A (123620951): histone acetyltransferase KAT2A [K06062; EC 2.3.1.48]
* KAT2B (123628379): histone acetyltransferase KAT2B isoform X1 [K06062; EC 2.3.1.48]
* CD4 (123640106): T-cell surface glycoprotein CD4 [K06454]
* BST2 (123639362): bone marrow stromal antigen 2 [K06731]
* RAN (123625769): GTP-binding nuclear protein Ran [K07936]
* PIN1 (123635071): peptidyl-prolyl cis-trans isomerase NIMA-interacting 1 isoform X1 [K09578; EC 5.2.1.8]
* MAP1A (123630451): microtubule-associated protein 1 [K10429]
* MAP1S (123639463): microtubule-associated protein 1 [K10429]
* MAP1B (123648367): microtubule-associated protein 1 [K10429]
* TRIM5 (123642337): tripartite motif-containing protein 5 [K10648; EC 2.3.2.27]
* SMARCB1 (123626172): SWI/SNF-related matrix-associated actin-dependent regulator of chromatin subfamily B member 1 isoform X1 [K11648]
* RANBP2 (123637298): E3 SUMO-protein ligase RanBP2 [K12172; EC 2.3.2.-]
* HGS (123650696): hepatocyte growth factor-regulated tyrosine kinase substrate isoform X1 [K12182]
* TSG101 (123642509): tumor susceptibility gene 101 protein isoform X1 [K12183]
* CHMP4B (123622427): charged multivesicular body protein 4b [K12194]
* CHMP4A (123650838): charged multivesicular body protein 4a isoform X1 [K12194]
* CHMP6 (123650675): charged multivesicular body protein 6 [K12195]
* VPS4B (123621873): vacuolar protein sorting-associated protein 4B [K12196]
* VPS4A (123625158): vacuolar protein sorting-associated protein 4A isoform X1 [K12196]
* PDCD6IP (123627571): programmed cell death 6-interacting protein isoform X1 [K12200]
* XPO1 (123636948): exportin-1 isoform X1 [K14290]
* NUP153 (123638312): nuclear pore complex protein Nup153 [K14296]
* CPSF6 (123639532): cleavage and polyadenylation specificity factor subunit 6/7 [K14398]
* CPSF7 (123641257): cleavage and polyadenylation specificity factor subunit 6/7 [K14398]
* MX2 (123630754): interferon-induced GTP-binding protein Mx [K14754]
* MX1 (123630755): interferon-induced GTP-binding protein Mx [K14754]
* SUPT4H1 (123620430): transcription elongation factor SPT4 [K15171]
* SUPT5H (123624340): transcription elongation factor SPT5 [K15172]
* NELFA (123622660): negative elongation factor A [K15179]
* NELFB (123645992): negative elongation factor B [K15180]
* NELFCD (123622320): negative elongation factor C/D [K15181]
* ELL3 (123630553): RNA polymerase II elongation factor ELL [K15183]
* ELL (123638711): RNA polymerase II elongation factor ELL [K15183]
* ELL2 (123648635): RNA polymerase II elongation factor ELL [K15183]
* AFF4 (123637762): AF4/FMR2 family member 4 [K15185]
* MLLT1 (123636171): YEATS domain-containing protein 1/3 [K15187]
* MLLT3 (123646554): YEATS domain-containing protein 1/3 [K15187]
* CCNT1 (123640444): cyclin T [K15188]
* CCNT2 (123644024): cyclin T [K15188]
* TNPO3 (123646998): transportin-3 [K15436]
* BICD1 (123639871): protein bicaudal D homolog 1 isoform X1 [K18739]
* BICD2 (123645803): protein bicaudal D homolog 2 isoform X1 [K18739]
* SAMHD1 (123622369): deoxynucleoside triphosphate triphosphohydrolase SAMHD1 [K22544; EC 3.1.5.-]
* PSIP1 (123646291): PC4 and SFRS1-interacting protein [K25057]
* SERINC5 (123648364): serine incorporator 5 [K25655]
* 123621732: LOW QUALITY PROTEIN: serine incorporator 3-like [K25661]
* SERINC3 (123622642): serine incorporator 3 [K25661]
* FEZ1 (123641202): fasciculation and elongation protein zeta-1 [K25663]
* MDFIC (123646885): MyoD family inhibitor domain-containing protein [K27688]

This pathway is Viral life cycle - HIV-1 - Lemur catta (Ring-tailed lemur).
KEGG pathway lcat03250
Class: Genetic Information Processing > Information processing in viruses
